UMP biosynthesis via de novo pathway in Aspergillus felis

Class: Pyrimidine metabolism. Proteins placed by automatic annotation (unreviewed entries).

Sub-pathway: (S)-dihydroorotate from bicarbonate
Step 2 of 3: aspartate carbamoyltransferase (EC 2.1.3.2); carbamoyl-phosphate synthase (glutamine-hydrolyzing) (EC 6.3.5.5); carbamoyl-phosphate synthase (ammonia) (EC 6.3.4.16); glutaminase (EC 3.5.1.2). Genes: CNMCM7691_001984 (A0A8H6QP45)
  carbamoyl phosphate + L-aspartate = N-carbamoyl-L-aspartate + phosphate + H(+) [RHEA:20013]
  hydrogencarbonate + L-glutamine + 2 ATP + H2O = carbamoyl phosphate + L-glutamate + 2 ADP + phosphate + 2 H(+) [RHEA:18633]
  hydrogencarbonate + NH4(+) + 2 ATP = carbamoyl phosphate + 2 ADP + phosphate + 2 H(+) [RHEA:18029]
  L-glutamine + H2O = L-glutamate + NH4(+) [RHEA:15889]

Sub-pathway: orotate from (S)-dihydroorotate (quinone route)
Step 1 of 1: dihydroorotate dehydrogenase (quinone) (EC 1.3.5.2). Genes: CNMCM7691_002619 (A0A8H6Q8I4)
  (S)-dihydroorotate + a quinone = orotate + a quinol [RHEA:30187]

Sub-pathway: UMP from orotate
Step 1 of 2: orotate phosphoribosyltransferase (EC 2.4.2.10). Genes: CNMCM7691_004175 (A0A8H6PZC3)
  orotidine 5'-phosphate + diphosphate = orotate + 5-phospho-alpha-D-ribose 1-diphosphate [RHEA:10380]
Step 2 of 2: orotidine-5'-phosphate decarboxylase (EC 4.1.1.23). Genes: CNMCM7691_003389 (A0A8H6V131)
  orotidine 5'-phosphate + H(+) = UMP + CO2 [RHEA:11596]

Not placed at a step:
Other members. Genes: CNMCM7691_006544 (A0A8H6QK81)
